# Starch and sucrose metabolism - Methylorubrum thiocyanatum JCM 10893
KEGG pathway mthc00500
Organism: Methylorubrum thiocyanatum JCM 10893
Derived from the reference map by orthology, which does not show that the pathway is active here.
Only part of this genome's gene assignments is listed here.
Class: Metabolism > Carbohydrate metabolism

## Reactions
ADP-glucose => Amylose. ADP-glucose + Amylose <=> ADP + Amylose (R02421, EC 2.4.1.21). Catalysed by starch synthase: glgA (JCM10893A_18160).
D-Glucose 1-phosphate => CDP-glucose. CTP + D-Glucose 1-phosphate <=> Diphosphate + CDP-glucose (R00956, EC 2.7.7.33). Catalysed by glucose-1-phosphate cytidylyltransferase: rfbF (JCM10893A_33250).
UDP-glucose => Cellulose. UDP-glucose + Cellulose <=> UDP + Cellulose (R02889, EC 2.4.1.12). Catalysed by cellulose synthase (UDP-forming): bcsA (JCM10893A_26480).
